Ether lipid metabolism - Citrus sinensis (Valencia orange)
KEGG pathway cit00565
Organism: Citrus sinensis (Valencia orange) (Eukaryotes > Plants > Eudicots > Rue family)
Genes are placed on KEGG's reference pathway by orthology. The organism may not use every step.
Class: Metabolism > Lipid metabolism

## Reactions
* O-1-Alk-1-enyl-2-acyl-sn-glycero-3-phosphoethanolamine => 1-(1-Alkenyl)-sn-glycero-3-phosphoethanolamine. O-1-Alk-1-enyl-2-acyl-sn-glycero-3-phosphoethanolamine + H2O <=> 1-(1-Alkenyl)-sn-glycero-3-phosphoethanolamine + Carboxylate (R07379, EC 3.1.1.4). Catalysed by secretory phospholipase A2: 102578071; TAG lipase / steryl ester hydrolase / phospholipase A2 / LPA acyltransferase: 102609626.
* O-1-Alk-1-enyl-2-acyl-sn-glycero-3-phosphoethanolamine => 1-Alkenyl-2-acylglycerol. O-1-Alk-1-enyl-2-acyl-sn-glycero-3-phosphoethanolamine + H2O <=> 1-Alkenyl-2-acylglycerol + Ethanolamine phosphate (R07381, EC 3.1.4.3). Catalysed by phospholipase C: 102608487, 102613480, 102613775, 102616532, 102618497.
* O-1-Alk-1-enyl-2-acyl-sn-glycero-3-phosphoethanolamine <=> 1-Alkenyl-2-acylglycerol. O-1-Alk-1-enyl-2-acyl-sn-glycero-3-phosphoethanolamine + CMP <=> 1-Alkenyl-2-acylglycerol + CDP-ethanolamine (R07384, EC 2.7.8.1). Catalysed by ethanolaminephosphotransferase: 102609117.
* O-1-Alk-1-enyl-2-acyl-sn-glycero-3-phosphoethanolamine => 2-Acyl-1-(1-alkenyl)-sn-glycero-3-phosphate. O-1-Alk-1-enyl-2-acyl-sn-glycero-3-phosphoethanolamine + H2O <=> 2-Acyl-1-(1-alkenyl)-sn-glycero-3-phosphate + Ethanolamine (R07385, EC 3.1.4.4). Catalysed by phospholipase D1/2: 102578017, 102578045, 102606741, 102614125, 102615105, 102618083, 102619040, 102621799, 102622948, 102626649; phospholipase D3/4: 102629400.
* 1-Organyl-2-lyso-sn-glycero-3-phosphocholine => 2-Acetyl-1-alkyl-sn-glycero-3-phosphocholine. Acetyl-CoA + 1-Organyl-2-lyso-sn-glycero-3-phosphocholine <=> CoA + 2-Acetyl-1-alkyl-sn-glycero-3-phosphocholine (R03437, EC 2.3.1.67). Catalysed by lysophosphatidylcholine acyltransferase / lyso-PAF acetyltransferase: 102614787, 102624675, 127901339; lysophospholipid acyltransferase: 102611681.
* 1-Organyl-2-lyso-sn-glycero-3-phosphocholine => 1-Radyl-2-acyl-sn-glycero-3-phosphocholine. Acyl-CoA + 1-Organyl-2-lyso-sn-glycero-3-phosphocholine <=> CoA + 1-Radyl-2-acyl-sn-glycero-3-phosphocholine (R03438, EC 2.3.1.23). Catalysed by lysophosphatidylcholine acyltransferase / lyso-PAF acetyltransferase: 102614787, 102624675, 127901339.
* 1-Radyl-2-acyl-sn-glycero-3-phosphocholine => 1-Organyl-2-lyso-sn-glycero-3-phosphocholine. 1-Radyl-2-acyl-sn-glycero-3-phosphocholine + H2O <=> 1-Organyl-2-lyso-sn-glycero-3-phosphocholine + Carboxylate (R07387, EC 3.1.1.4). Catalysed by secretory phospholipase A2: 102578071; TAG lipase / steryl ester hydrolase / phospholipase A2 / LPA acyltransferase: 102609626.
* 1-Alkyl-2-acylglycerol => 1-Alkyl-2-acylglycerophosphoethanolamine. CDP-ethanolamine + 1-Alkyl-2-acylglycerol <=> CMP + 1-Alkyl-2-acylglycerophosphoethanolamine (R06364, EC 2.7.8.1). Catalysed by ethanolaminephosphotransferase: 102609117.
